Glutamate metabolism in Sulfurospirillum cavolei UCH003
Subsystem of EMBL GEMs Sulfurospirillum cavolei UCH003, a genome-scale metabolic model of Sulfurospirillum cavolei UCH003. It holds 6 reactions and 6 genes.
The model file names no subsystems; reactions are grouped by the subsystem or pathway that their identifiers have in BiGG, VMH, KEGG or MetaCyc, so a group may be only a fragment of its pathway.

reaction | equation | compartment | EC | gene rule | PMID
Glutaminase | L-Glutamine + H2O -> L-Glutamate + Ammonium | periplasm | 6.3.5.5 | WP_060825202.1 | -
Glutamine synthetase | ATP + L-Glutamate + Ammonium -> ADP + L-Glutamine + H+ + Phosphate | cytosol | 6.3.1.2 | WP_060825512.1 | -
Glutaminase | L-Glutamine + H2O -> L-Glutamate + Ammonium | cytosol | 6.3.5.5 | WP_060825202.1 | -
Glutamate Decarboxylase | L-Glutamate + H+ -> 4-Aminobutanoate + CO2 | cytosol | 4.1.1.15 | WP_060825834.1 | -
Glutamate dehydrogenase (NADP) | L-Glutamate + H2O + NADP+ <-> 2-Oxoglutarate + H+ + NADPH + Ammonium | cytosol | 1.4.1.4 | WP_060825011.1 | -
Glutamate synthase (NADPH) | 2-Oxoglutarate + L-Glutamine + H+ + NADPH -> 2 L-Glutamate + NADP+ | cytosol | 1.4.1.13 | WP_060826509.1 and WP_060826510.1 | -

Genes: WP_060825512.1, WP_060825834.1, WP_060825011.1, WP_060825202.1, WP_060826509.1, WP_060826510.1